Organism: Malassezia pachydermatis. Proteins placed by automatic annotation (unreviewed entries).

Sub-pathway: 2-oxobutanoate from L-threonine
Step 1 of 1: threonine ammonia-lyase (EC 4.3.1.19). Genes: Malapachy_2479 (A0A0M9VQ93)
  L-threonine = 2-oxobutanoate + NH4(+) [RHEA:22108]

Sub-pathway: L-isoleucine from 2-oxobutanoate
Step 1 of 4: acetolactate synthase (EC 2.2.1.6). Genes: Malapachy_2683 (A0A0M8MWS4)
  2 pyruvate + H(+) = (2S)-2-acetolactate + CO2 [RHEA:25249]
Step 2 of 4: ketol-acid reductoisomerase (NADP(+)) (EC 1.1.1.86); ketol-acid reductoisomerase [NAD(P)(+)] (EC 1.1.1.383). Genes: Malapachy_4178 (A0A0M9VP25)
  (2R)-2,3-dihydroxy-3-methylbutanoate + NADP(+) = (2S)-2-acetolactate + NADPH + H(+) [RHEA:22068]
  (2R,3R)-2,3-dihydroxy-3-methylpentanoate + NADP(+) = (S)-2-ethyl-2-hydroxy-3-oxobutanoate + NADPH + H(+) [RHEA:13493]
Step 3 of 4: dihydroxy-acid dehydratase (EC 4.2.1.9). Genes: Malapachy_2214 (A0A0M8MPH1)
  (2R)-2,3-dihydroxy-3-methylbutanoate = 3-methyl-2-oxobutanoate + H2O [RHEA:24809]
  (2R,3R)-2,3-dihydroxy-3-methylpentanoate = (S)-3-methyl-2-oxopentanoate + H2O [RHEA:27694]

Not placed at a step:
Other members. Genes: Malapachy_4080 (A0A0M9VP49)

Pathway: L-isoleucine biosynthesis (amino-acid biosynthesis) in Malassezia pachydermatis.
